Leukotriene B4 biosynthesis in Eudyptes sclateri

Class: Lipid metabolism. Proteins placed by automatic annotation (unreviewed entries).

Member: leukotriene-A4 hydrolase (EC 3.3.2.6). Genes: LTA4H (FQV14_0006684, A0A8J4NB60)
  leukotriene A4 + H2O = leukotriene B4 [RHEA:22324]
